A KEGG organism pathway
Organism: Mycolicibacterium crocinum (Prokaryotes > Bacteria > Actinomycetota > Mycolicibacterium)
Genes are placed on KEGG's reference pathway by orthology. The organism may not use every step.

## Reaction sequence 1
Step 1: Propanoyl-CoA => (S)-Methylmalonyl-CoA. ATP + Propanoyl-CoA + HCO3- <=> ADP + Orthophosphate + (S)-Methylmalonyl-CoA (R01859, EC 6.4.1.3). Catalysed by acetyl-CoA/propionyl-CoA/long-chain acyl-CoA carboxylase, biotin carboxylase, biotin carboxyl carrier protein: MI149_08220; acetyl-CoA/propionyl-CoA carboxylase carboxyl transferase subunit: MI149_19460; propionyl-CoA/long-chain acyl-CoA carboxylase carboxyl transferase subunit: MI149_08250; acyl-CoA carboxylase epsilon subunit: MI149_08245.
Step 2: (S)-Methylmalonyl-CoA => (R)-Methylmalonyl-CoA. (R)-Methylmalonyl-CoA <=> (S)-Methylmalonyl-CoA (R02765, EC 5.1.99.1). Catalysed by methylmalonyl-CoA/ethylmalonyl-CoA epimerase: mce (MI149_22230).
Step 3: (R)-Methylmalonyl-CoA <=> Succinyl-CoA (R00833, EC 5.4.99.2). Catalysed by methylmalonyl-CoA mutase: mutA (MI149_14280), scpA (MI149_14285); methylmalonyl-CoA mutase, N-terminal domain: MI149_21995; methylmalonyl-CoA mutase, C-terminal domain: MI149_21990.

## Reaction sequence 2 (genes listed for only part of it)
Step 1: Acetyl-CoA + Oxaloacetate <=> Citrate. Citrate + CoA <=> Acetyl-CoA + H2O + Oxaloacetate (R00351, EC 2.3.3.1). Catalysed by citrate synthase: MI149_24685, MI149_24710.
Step 2: Citrate <=> cis-Aconitate. Citrate <=> cis-Aconitate + H2O (R01325, EC 4.2.1.3). Catalysed by aconitate hydratase: acnA (MI149_14205).
Step 3: cis-Aconitate <=> Isocitrate. Isocitrate <=> cis-Aconitate + H2O (R01900, EC 4.2.1.3). Catalysed by aconitate hydratase: acnA.
Step 4: Isocitrate => Glyoxylate. Isocitrate <=> Succinate + Glyoxylate (R00479, EC 4.1.3.1). Catalysed by isocitrate/methylisocitrate lyase: aceA (MI149_17520), aceA (MI149_04065).
Step 5: Acetyl-CoA + Glyoxylate <=> (S)-Malate. (S)-Malate + CoA <=> Acetyl-CoA + H2O + Glyoxylate (R00472, EC 2.3.3.9). Catalysed by malate synthase: MI149_17075.
Step 6: (S)-Malate <=> Oxaloacetate. Reaction R00342. No gene is listed for this step.

## Further reactions
- Acetyl-CoA => Acetoacetyl-CoA. 2 Acetyl-CoA <=> CoA + Acetoacetyl-CoA (R00238, EC 2.3.1.9). Catalysed by acetyl-CoA C-acetyltransferase: MI149_16885, MI149_21660, MI149_21745, MI149_22225, MI149_24120, MI149_24430, MI149_24890, MI149_25150, MI149_25205, MI149_26090, MI149_26225, MI149_26290, MI149_02170, MI149_06525, MI149_07840.
- (2S)-Ethylmalonyl-CoA <=> (2R)-Ethylmalonyl-CoA (R09979, EC 5.1.99.1). Catalysed by methylmalonyl-CoA/ethylmalonyl-CoA epimerase: mce.
- D-Ribulose 1,5-bisphosphate => 2-Phosphoglycolate + 3-Phospho-D-glycerate. D-Ribulose 1,5-bisphosphate + Oxygen <=> 3-Phospho-D-glycerate + 2-Phosphoglycolate (R03140, EC 4.1.1.39). Catalysed by ribulose-bisphosphate carboxylase large chain: MI149_09350; ribulose-bisphosphate carboxylase small chain: MI149_09345.
- 2-Phosphoglycolate => Glycolate. 2-Phosphoglycolate + H2O <=> Glycolate + Orthophosphate (R01334, EC 3.1.3.18). Catalysed by phosphoglycolate phosphatase: MI149_19275.
- Glycolate + Oxygen <=> Glyoxylate + Hydrogen peroxide (R00475, EC 1.1.3.15). Catalysed by glycolate dehydrogenase FAD-linked subunit: MI149_21295, MI149_22830.
- Hydrogen peroxide => Oxygen. 2 Hydrogen peroxide <=> Oxygen + 2 H2O (R00009, EC 1.11.1.6). Catalysed by catalase: MI149_27220, MI149_13350.
- Glycine => L-Serine. 5,10-Methylenetetrahydrofolate + Glycine + H2O <=> Tetrahydrofolate + L-Serine (R00945, EC 2.1.2.1). Catalysed by glycine hydroxymethyltransferase: MI149_06635.
- Glycine => Ammonia. Glycine + Tetrahydrofolate + NAD+ <=> 5,10-Methylenetetrahydrofolate + Ammonia + CO2 + NADH + H+ (R01221, EC 1.4.1.27). Catalysed by glycine cleavage system P protein (glycine dehydrogenase): gcvP (MI149_17090); dihydrolipoyl dehydrogenase: lpdA (MI149_04040); glycine cleavage system T protein (aminomethyltransferase): gcvT (MI149_19070); glycine cleavage system H protein: gcvH (MI149_17115).
- Formate <=> CO2. Formate + NAD+ <=> H+ + CO2 + NADH (R00519, EC 1.17.1.9). Catalysed by formate dehydrogenase major subunit: MI149_12625; formate dehydrogenase iron-sulfur subunit: MI149_12630.
- 2-Oxoglutarate + Glyoxylate => 2-Hydroxy-3-oxoadipate. 2-Hydroxy-3-oxoadipate + CO2 <=> 2-Oxoglutarate + Glyoxylate (R00474, EC 2.2.1.5). Catalysed by multifunctional 2-oxoglutarate metabolism enzyme: MI149_22970.
- Glycolate => Glyoxylate. Glycolate + Acceptor <=> Glyoxylate + Reduced acceptor (R00476, EC 1.1.99.14). Catalysed by glycolate dehydrogenase FAD-linked subunit: MI149_21295, MI149_22830.
- L-Glutamate => L-Glutamine. ATP + L-Glutamate + Ammonia <=> ADP + Orthophosphate + L-Glutamine (R00253, EC 6.3.1.2). Catalysed by glutamine synthetase: MI149_16765, glnA (MI149_19130), glnA (MI149_19160), glnT (MI149_20220), MI149_20625, glnT (MI149_27265), MI149_11585.
- Hydroxypyruvate <=> 2-Hydroxy-3-oxopropanoate (R01394, EC 5.3.1.22). Catalysed by hydroxypyruvate isomerase: MI149_20555.
- D-Glycerate => 2-Phospho-D-glycerate. D-Glycerate + ATP <=> 2-Phospho-D-glycerate + ADP (R08572, EC 2.7.1.165). Catalysed by glycerate 2-kinase: MI149_19035.
- Acetate => Acetyl-CoA. ATP + Acetate + CoA <=> AMP + Diphosphate + Acetyl-CoA (R00235, EC 6.2.1.1). Catalysed by acetyl-CoA synthetase: acs (MI149_26860), acsA (MI149_12830).

## Compounds on the reference map, across all species
Oxygen; CO2; Ammonia; Pyruvate; Acetyl-CoA; L-Glutamate; 2-Oxoglutarate; Hydrogen peroxide; Acetate; Oxaloacetate; Glycine; Succinate; Glyoxylate; Formate; L-Glutamine; L-Serine; Succinyl-CoA; Propanoyl-CoA; Glycerone phosphate; Butanoyl-CoA; (S)-Malate; Citrate; Glycolate; Hydroxypyruvate; 3-Phospho-D-glycerate; Oxalate; D-Glycerate; Glycolaldehyde; Isocitrate; Oxalyl-CoA; Acetoacetyl-CoA; cis-Aconitate; meso-Tartaric acid; 2-Phospho-D-glycerate; (S)-Methylmalonyl-CoA; Formyl-CoA; Crotonoyl-CoA; Pentanoyl-CoA; (R,R)-Tartaric acid; Dihydroxyfumarate; 2-Phosphoglycolate; 4-Hydroxy-2-oxoglutarate; 2-Hydroxy-3-oxopropanoate; D-Ribulose 1,5-bisphosphate; (R)-Methylmalonyl-CoA; Ethylene glycol; Mesaconate; 3-Ethylmalate; 3-Oxalomalate; 3-Propylmalate; Formyl phosphate; 2-Hydroxy-3-oxoadipate; 2-Hydroxy-3-oxosuccinate; trans-2,3-Epoxysuccinate; (R)-3-Hydroxybutanoyl-CoA; L-threo-3-Methylaspartate; L-Malyl-CoA; L-erythro-3-Methylmalyl-CoA; 2-Methylfumaryl-CoA; N-Formylderivatives; (2S)-Ethylmalonyl-CoA; (2S)-Methylsuccinyl-CoA; (2R)-Ethylmalonyl-CoA; D-Ribulose 1-phosphate

This pathway is Glyoxylate and dicarboxylate metabolism - Mycolicibacterium crocinum.
KEGG pathway mcro00630
Class: Metabolism > Carbohydrate metabolism

## Modules complete in this genome
- Propanoyl-CoA metabolism, propanoyl-CoA => succinyl-CoA (M00741)
- Glycine cleavage system (M00621)

## Related pathways
- Glycolysis / Gluconeogenesis; Citrate cycle (TCA cycle); Pentose phosphate pathway; Ascorbate and aldarate metabolism; Fatty acid degradation; Purine metabolism; Alanine, aspartate and glutamate metabolism; Glycine, serine and threonine metabolism; Pyruvate metabolism; Carbon fixation by Calvin cycle; Vitamin B6 metabolism; Nitrogen metabolism
